Organism: Phyllobacterium zundukense. Proteins placed by automatic annotation (unreviewed entries).

Sub-pathway: formate from formaldehyde (H(4)MPT route)
Step 3 of 5: methenyltetrahydromethanopterin cyclohydrolase (EC 3.5.4.27). Genes: mch (B5P45_29045, A0A2N9VPL3)
  5,10-methenyl-5,6,7,8-tetrahydromethanopterin + H2O = N(5)-formyl-5,6,7,8-tetrahydromethanopterin + H(+) [RHEA:19053]
Step 4 of 5: formylmethanofuran--tetrahydromethanopterin N-formyltransferase (EC 2.3.1.101). Genes: ffsA (B5P45_29080, A0A2N9VPM0)
  N-formylmethanofuran + 5,6,7,8-tetrahydromethanopterin + H(+) = N(5)-formyl-5,6,7,8-tetrahydromethanopterin + methanofuran [RHEA:18061]

Pathway: formaldehyde degradation (one-carbon metabolism) in Phyllobacterium zundukense.
